L-homocysteine biosynthesis in Leptospira kanakyensis

Class: Amino-acid biosynthesis. Proteins placed by automatic annotation (unreviewed entries).

Sub-pathway: L-homocysteine from S-adenosyl-L-homocysteine
Step 1 of 1: adenosylhomocysteinase (EC 3.13.2.1). Genes: ahcY (EHQ18_02090, A0A6N4Q716)
  S-adenosyl-L-homocysteine + H2O = L-homocysteine + adenosine [RHEA:21708]
